Organism: Actinidia chinensis
Source: MapMan bin assignment (PLAZA 5.0)

Genes assigned to this bin (2):
- Actinidia06835
- Actinidia09063

MapMan bin: RNA processing > RNA 3'-end processing > mRNA polyadenylation > Cleavage and Polyadenylation Specificity Factor (CPSF) complex > phosphatase component Ssu72
Identifier: 16.3.1.2.10
Parent bin: RNA processing > RNA 3'-end processing > mRNA polyadenylation > Cleavage and Polyadenylation Specificity Factor (CPSF) complex
